succinic semialdehyde dehydrogenase deficiency pathway
Chinchilla lanigera, Rat Genome Database Pathway Ontology annotations

A rare autosomal recessive condition resulting from mutations in the enzyme involved in the metabolism of the neurotransmitter 4-aminobutyric acid (GABA).

Identifier: PW:0001649
Synonyms: 4-hydroxybutyric aciduria pathway; gamma-hydroxybutyric aciduria pathway; SSADH pathway
Parent terms: is a inborn error of amino acid metabolism pathway
Evidence codes: ISO sequence orthology

Genes annotated directly: ISO from SMPDB (23):
Abat, Aldh4a1, Aldh5a1, Cad, Cps1, Ears2, Gad1, Gclc, Gclm, Gfpt1, Gls2, Glud1, Glul, Gmps, Gnpnat1, Got2, Gpt, Gsr, Gss, Nadsyn1, Nagk, Ppat, Qars1
